Fluorobenzoate degradation - Pseudomonas sp. StFLB209
KEGG pathway pses00364
Organism: Pseudomonas sp. StFLB209 (Prokaryotes > Bacteria > other Gammaproteobacteria > Pseudomonas)
The steps and any description are KEGG's general ones. This genome's genes are matched to them by orthology.
Class: Metabolism > Xenobiotics biodegradation and metabolism

Reactions:
  2-Fluorobenzoate => 2-Fluorocyclohexadiene-cis,cis-1,2-diol-1-carboxylate. 2-Fluorobenzoate + NADH + H+ + Oxygen <=> 2-Fluorocyclohexadiene-cis,cis-1,2-diol-1-carboxylate + NAD+ (R08100, EC 1.14.12.10). Catalysed by benzoate/toluate 1,2-dioxygenase subunit alpha: PSCI_4809; benzoate/toluate 1,2-dioxygenase subunit beta: xylYI (PSCI_4808); benzoate/toluate 1,2-dioxygenase reductase component: PSCI_4807.
  2-Fluorobenzoate => 6-Fluorocyclohexadiene-cis,cis-1,2-diol-1-carboxylate. 2-Fluorobenzoate + NADH + H+ + Oxygen <=> 6-Fluorocyclohexadiene-cis,cis-1,2-diol-1-carboxylate + NAD+ (R08101, EC 1.14.12.10). Catalysed by benzoate/toluate 1,2-dioxygenase subunit alpha: PSCI_4809; benzoate/toluate 1,2-dioxygenase subunit beta: xylYI; benzoate/toluate 1,2-dioxygenase reductase component: PSCI_4807.
  3-Fluorocatechol => 2-Fluoro-cis,cis-muconate. 3-Fluorocatechol + Oxygen <=> 2-Fluoro-cis,cis-muconate (R08114, EC 1.13.11.1). Catalysed by catechol 1,2-dioxygenase: PSCI_4926.
  5-Fluoromuconolactone => 2-Maleylacetate. 5-Fluoromuconolactone + H2O <=> 2-Maleylacetate + Hydrofluoric acid (R08120, EC 3.1.1.45). Catalysed by carboxymethylenebutenolidase: PSCI_5145, PSCI_4353.
  4-Fluorocatechol => 3-Fluoro-cis,cis-muconate. 4-Fluorocatechol + Oxygen <=> 3-Fluoro-cis,cis-muconate (R08115, EC 1.13.11.1). Catalysed by catechol 1,2-dioxygenase: PSCI_4926.
  3-Fluoro-cis,cis-muconate <=> 4-Fluoromuconolactone (R08116, EC 5.5.1.1). Catalysed by muconate cycloisomerase: PSCI_4928.
  4-Fluoromuconolactone => 2-Maleylacetate. 4-Fluoromuconolactone + H2O <=> 2-Maleylacetate + Hydrofluoric acid (R08121, EC 3.1.1.45). Catalysed by carboxymethylenebutenolidase: PSCI_5145, PSCI_4353.
  3-Fluorobenzoate => 3-Fluorocyclohexadiene-cis,cis-1,2-diol-1-carboxylate. 3-Fluorobenzoate + NADH + Oxygen + H+ <=> 3-Fluorocyclohexadiene-cis,cis-1,2-diol-1-carboxylate + NAD+ (R08108, EC 1.14.12.10). Catalysed by benzoate/toluate 1,2-dioxygenase subunit alpha: PSCI_4809; benzoate/toluate 1,2-dioxygenase subunit beta: xylYI; benzoate/toluate 1,2-dioxygenase reductase component: PSCI_4807.
  3-Fluorocyclohexadiene-cis,cis-1,2-diol-1-carboxylate => 3-Fluorocatechol. 3-Fluorocyclohexadiene-cis,cis-1,2-diol-1-carboxylate + NAD+ <=> 3-Fluorocatechol + NADH + CO2 + H+ (R08111, EC 1.3.1.25). Catalysed by dihydroxycyclohexadiene carboxylate dehydrogenase: benD (PSCI_4806).
  3-Fluorobenzoate => 5-Fluorocyclohexadiene-cis,cis-1,2-diol-1-carboxylate. 3-Fluorobenzoate + NADH + H+ + Oxygen <=> 5-Fluorocyclohexadiene-cis,cis-1,2-diol-1-carboxylate + NAD+ (R08109, EC 1.14.12.10). Catalysed by benzoate/toluate 1,2-dioxygenase subunit alpha: PSCI_4809; benzoate/toluate 1,2-dioxygenase subunit beta: xylYI; benzoate/toluate 1,2-dioxygenase reductase component: PSCI_4807.
  5-Fluorocyclohexadiene-cis,cis-1,2-diol-1-carboxylate => 4-Fluorocatechol. 5-Fluorocyclohexadiene-cis,cis-1,2-diol-1-carboxylate + NAD+ <=> 4-Fluorocatechol + NADH + CO2 + H+ (R08112, EC 1.3.1.25). Catalysed by dihydroxycyclohexadiene carboxylate dehydrogenase: benD.
  4-Fluorobenzoate => 4-Fluorocyclohexadiene-cis,cis-1,2-diol-1-carboxylate. 4-Fluorobenzoate + NADH + H+ + Oxygen <=> 4-Fluorocyclohexadiene-cis,cis-1,2-diol-1-carboxylate + NAD+ (R08110, EC 1.14.12.10). Catalysed by benzoate/toluate 1,2-dioxygenase subunit alpha: PSCI_4809; benzoate/toluate 1,2-dioxygenase subunit beta: xylYI; benzoate/toluate 1,2-dioxygenase reductase component: PSCI_4807.
  4-Fluorocyclohexadiene-cis,cis-1,2-diol-1-carboxylate => 4-Fluorocatechol. 4-Fluorocyclohexadiene-cis,cis-1,2-diol-1-carboxylate + NAD+ <=> 4-Fluorocatechol + NADH + CO2 + H+ (R08113, EC 1.3.1.25). Catalysed by dihydroxycyclohexadiene carboxylate dehydrogenase: benD.
